AMP biosynthesis via salvage pathway in Natronococcus jeotgali DSM 18795

Class: Purine metabolism. Proteins placed by automatic annotation (unreviewed entries).

Sub-pathway: AMP from ADP
Step 1 of 1: adenylate kinase (EC 2.7.4.3). Genes: adk (C492_11720, L9XCY7)
  AMP + ATP = 2 ADP [RHEA:12973]
